EMBL GEMs Mycobacterium acapulcensis CSURP1424: Fatty Acid Degradation
Organism: Mycobacterium acapulcensis CSURP1424
3 reactions and 9 genes.
The model file names no subsystems; reactions are grouped by the subsystem or pathway that their identifiers have in BiGG, VMH, KEGG or MetaCyc, so a group may be only a fragment of its pathway.

- Crotonoyl-CoA + H+ + Nicotinamide adenine dinucleotide - reduced → Butanoyl-CoA + Nicotinamide adenine dinucleotide in the cytosol. Acyl-CoA dehydrogenase (butanoyl-CoA) (EC 1.3.99.2), encoded by WP_064426215.1 or WP_064427983.1 or WP_066810321.1 or WP_066810387.1 or WP_083997566.1.
- H+ + Trans-Hex-2-enoyl-CoA + Nicotinamide adenine dinucleotide - reduced → Hexanoyl-CoA (n-C6:0CoA) + Nicotinamide adenine dinucleotide in the cytosol. Acyl-CoA dehydrogenase (hexanoyl-CoA) (EC 1.3.1.44), encoded by WP_064427983.1 or WP_066810387.1 or WP_083997566.1.
- ATP + Coenzyme A + Tetradecanoate (n-C14:0) → AMP + Diphosphate + Tetradecanoyl-CoA (n-C14:0CoA) in the cytosol. Fatty acid  CoA ligase  tetradecanoate, encoded by WP_064426486.1 or WP_064427495.1 or WP_066809391.1 or WP_083997666.1.

Genes: WP_064426215.1, WP_064427983.1, WP_066810321.1, WP_066810387.1, WP_083997566.1, WP_064426486.1, WP_064427495.1, WP_066809391.1, WP_083997666.1